A KEGG organism pathway
Organism: Heterocephalus glaber (naked mole-rat) (Eukaryotes > Animals > Mammals > Rodents)
Projected from a reference pathway through KEGG orthologs, so not all of it need apply to this organism.

[Interactions and regulation (reference wiring, genes placed by orthology)]
- Ins activates Insr.
- Insr activates Irs1/Irs2/Irs4.
- Irs1/Irs2/Irs4 activates Pik3ca group (Pik3ca, Pik3cd, Pik3cb, Pik3r1, Pik3r3, Pik3r2).
- Pik3ca group activates Phosphatidylinositol-3,4,5-trisphosphate.
- Phosphatidylinositol-3,4,5-trisphosphate activates Akt1/Akt3/Akt2.
- Akt1/Akt3/Akt2 activates Adcy1 group (Adcy1, Adcy2, Adcy3, Adcy4, Adcy5, Adcy6, Adcy7, Adcy8, Adcy9).
- Akt1/Akt3/Akt2 inhibits Foxo1/Foxo3 by phosphorylation.
- Akt1/Akt3/Akt2 activates Mtor/Rptor/Akt1s1 by phosphorylation.
- Akt1/Akt3/Akt2 indirectly activates Prkaa2 group (Prkaa2, Prkaa1, Prkab1, Prkab2, Prkag2, Prkag3, Prkag1).
- Adcy1 group activates 3',5'-Cyclic AMP.
- 3',5'-Cyclic AMP activates Prkaca/Prkacb.
- Prkaca/Prkacb inhibits Foxo1/Foxo3 by phosphorylation.
- Foxo1/Foxo3 induces expression of Sod2, Cat and Atg5.
- Prkaa2 group inhibits Mtor/Rptor/Akt1s1.
- Mtor/Rptor/Akt1s1 activates Rps6kb2/Rps6kb1 by phosphorylation.
- Igf1 activates Igf1r.
- Igf1r activates Hras/Kras/Nras.
- Hras/Kras/Nras activates Pik3ca group.
- Ins/Igf1 activates Igf1r.
- Igf1r activates Irs1 and Pik3ca group.
- Irs1 activates Pik3ca group.
- Akt1/Akt3/Akt2 inhibits Foxo3 by phosphorylation.
- Akt1/Akt3/Akt2 activates Mtor/Rptor by phosphorylation.
- Foxo3 induces expression of Sod2/Sod1 and Hspa1l group (Hspa1l, Hspa1a, Hspa6, Hspa8, Cryab).
- Mtor/Rptor activates Rps6kb2/Rps6kb1 by phosphorylation.
- Mtor/Rptor inhibits Eif4ebp2/101704244 [EIF4EBP2].
- Eif4ebp2/101704244 [EIF4EBP2] induces expression of Sod2/Sod1 and Hspa1l group.
- Sirt1 activates Foxo1/Foxo3.
- Prkaa2 group inhibits Mtor/Rptor.
- Hdac2/Hdac1 indirectly inhibits Sirt1.
- Insr activates Irs1 and Pik3ca/Pik3cd/Pik3cb.
- Irs1 activates Pik3ca/Pik3cd/Pik3cb.
- Pik3ca/Pik3cd/Pik3cb activates Phosphatidylinositol-3,4,5-trisphosphate.
- Rps6kb2/Rps6kb1 inhibits Foxa2.
- Foxa2 induces expression of Sod2 and Cat.
- Foxo3 induces expression of Sod2 and Cat.
- Sirt1 activates Foxo3.

[Genes]
- Pik3ca (101711934): phosphatidylinositol-4,5-bisphosphate 3-kinase catalytic subunit alpha [K00922; EC 2.7.1.153]
- Pik3cd (101712941): phosphatidylinositol-4,5-bisphosphate 3-kinase catalytic subunit delta [K00922; EC 2.7.1.153]
- Pik3cb (101715249): phosphatidylinositol-4,5-bisphosphate 3-kinase catalytic subunit beta [K00922; EC 2.7.1.153]
- Pik3r1 (101703691): phosphoinositide-3-kinase regulatory subunit 1 [K02649]
- Pik3r3 (101717096): phosphatidylinositol 3-kinase regulatory subunit gamma [K02649]
- Pik3r2 (101718815): phosphoinositide-3-kinase regulatory subunit 2 [K02649]
- Hras (101716053): HRas proto-oncogene, GTPase [K02833]
- Hspa1l (101699805): heat shock 70 kDa protein 1-like [K03283]
- Hspa1a (101700637): heat shock 70 kDa protein 1B [K03283]
- Hspa6 (101701238): heat shock protein family A (Hsp70) member 6 [K03283]
- Hspa8 (101708313): heat shock protein family A (Hsp70) member 8 [K03283]
- Clpb (101697583): ClpB homolog, mitochondrial AAA ATPase chaperonin [K03695]
- Cat (101707368): catalase [K03781; EC 1.11.1.6]
- Prkaca (101707235): protein kinase cAMP-activated catalytic subunit alpha [K04345; EC 2.7.11.11]
- Prkacb (101721558): protein kinase cAMP-activated catalytic subunit beta [K04345; EC 2.7.11.11]
- Akt1 (101700695): AKT serine/threonine kinase 1 [K04456; EC 2.7.11.1]
- Akt3 (101701289): AKT serine/threonine kinase 3 [K04456; EC 2.7.11.1]
- Akt2 (101719164): AKT serine/threonine kinase 2 [K04456; EC 2.7.11.1]
- Ins (101719971): insulin [K04526]
- Insr (101722168): insulin receptor [K04527; EC 2.7.10.1]
- Sod2 (101714164): superoxide dismutase 2 [K04564; EC 1.15.1.1]
- Sod1 (101713304): superoxide dismutase 1 [K04565; EC 1.15.1.1]
- Rps6kb2 (101702911): ribosomal protein S6 kinase B2 [K04688; EC 2.7.11.1]
- Rps6kb1 (101724077): ribosomal protein S6 kinase B1 [K04688; EC 2.7.11.1]
- Igf1r (101710224): insulin like growth factor 1 receptor [K05087; EC 2.7.10.1]
- Igf1 (101707684): insulin like growth factor 1 [K05459]
- Hdac2 (101712029): histone deacetylase 2 [K06067; EC 3.5.1.98]
- Hdac1 (101715102): histone deacetylase 1 [K06067; EC 3.5.1.98]
- Irs2 (101719081): insulin receptor substrate 2 [K07187]
- Prkaa2 (101698482): protein kinase AMP-activated catalytic subunit alpha 2 [K07198; EC 2.7.11.31]
- Prkaa1 (101722998): protein kinase AMP-activated catalytic subunit alpha 1 [K07198; EC 2.7.11.31]
- Prkab1 (101705863): protein kinase AMP-activated non-catalytic subunit beta 1 [K07199]
- Prkab2 (101720100): protein kinase AMP-activated non-catalytic subunit beta 2 [K07199]
- Prkag2 (101699641): protein kinase AMP-activated non-catalytic subunit gamma 2 [K07200]
- Prkag3 (101699667): protein kinase AMP-activated non-catalytic subunit gamma 3 [K07200]
- Prkag1 (101721085): protein kinase AMP-activated non-catalytic subunit gamma 1 [K07200]
- Foxo1 (101707441): forkhead box O1 [K07201]
- Mtor (101725626): mechanistic target of rapamycin [K07203; EC 2.7.11.1]
- Rptor (101724257): regulatory associated protein of MTOR complex 1 [K07204]
- Kras (101718997): KRAS proto-oncogene, GTPase [K07827]
- Nras (101719269): neuroblastoma RAS viral oncogene homolog [K07828]
- Foxa2 (101699767): forkhead box A2 [K08035]
- Adcy1 (101711366): adenylate cyclase 1 [K08041; EC 4.6.1.1]
- Adcy2 (101718304): adenylate cyclase 2 [K08042; EC 4.6.1.1]
- Adcy3 (101713887): adenylate cyclase 3 [K08043; EC 4.6.1.1]
- Adcy4 (101719464): adenylate cyclase 4 [K08044; EC 4.6.1.1]
- Adcy5 (101702436): adenylate cyclase 5 [K08045; EC 4.6.1.1]
- Adcy6 (101698189): adenylate cyclase 6 [K08046; EC 4.6.1.1]
- Adcy7 (101712483): adenylate cyclase 7 [K08047; EC 4.6.1.1]
- Adcy8 (101698293): adenylate cyclase 8 [K08048; EC 4.6.1.1]
- Adcy9 (101714605): adenylate cyclase 9 [K08049; EC 4.6.1.1]
- Atg5 (101707624): autophagy related 5 [K08339]
- Foxo3 (101699251): forkhead box O3 [K09408]
- Cryab (101696917): crystallin alpha B [K09542]
- Sirt1 (101720282): sirtuin 1 [K11411; EC 2.3.1.286]
- Irs1 (101708189): insulin receptor substrate 1 [K16172]
- Akt1s1 (101712955): AKT1 substrate 1 [K16184]
- Irs4 (101719321): insulin receptor substrate 4 [K17446]
- 101704244: uncharacterized LOC101704244 [K18644]
- Eif4ebp2 (101715691): eukaryotic translation initiation factor 4E binding protein 2 [K18644]

This pathway is Longevity regulating pathway - multiple species - Heterocephalus glaber (naked mole-rat).
KEGG pathway hgl04213
Class: Organismal Systems > Aging

Aging is a complex process of accumulation of molecular, cellular, and organ damage, leading to loss of function and increased vulnerability to disease and death. Despite the complexity of aging, recent work has shown that dietary restriction (DR) and genetic down-regulation of nutrient-sensing pathways, namely IIS (insulin/insulin-like growth factor signalling) and TOR (target-of- rapamycin) can substantially increase healthy life span of laboratory model organisms. These nutrient signaling pathways are conserved in various organisms. In worms, flies, and mammals, DR reduces signalling through IIS/TOR pathways, deactivating the PI3K/Akt/TOR intracellular signalling cascade and consequently activating the antiaging FOXO family transcription factor(s). In yeast, the effects of DR on life- span extension are associated with reduced activities of the TOR/Sch9 and Ras/PKA pathways and require the serine-threonine kinase Rim15 and transcription factors Gis1 and Msn2/4. These transcription factors (FOXO, DAF-16, Gis1, and Msn2/4) transactivate genes involved in resistance to oxidative stress, energy metabolism, DNA damage repair, glucose metabolism, autophagy and protection of proteins by chaperones.
